S-adenosyl-L-methionine biosynthesis in Diaphorobacter ruginosibacter

Class: Amino-acid biosynthesis. Proteins placed by automatic annotation (unreviewed entries).

Sub-pathway: S-adenosyl-L-methionine from L-methionine
Step 1 of 1: methionine adenosyltransferase (EC 2.5.1.6). Genes: metK (H9K76_03790, A0A7G9RQY3)
  L-methionine + ATP + H2O = S-adenosyl-L-methionine + phosphate + diphosphate [RHEA:21080]
